Peptidoglycan recycling in Candidatus Macondimonas diazotrophica

Class: Cell wall biogenesis. Proteins placed by automatic annotation (unreviewed entries).

Member: anhydro-N-acetylmuramic acid kinase (EC 2.7.1.170). Genes: anmK (E4680_12055, A0A4Z0F6F6)
  1,6-anhydro-N-acetyl-beta-muramate + ATP + H2O = N-acetyl-D-muramate 6-phosphate + ADP + H(+) [RHEA:24952]
Member: UDP-N-acetylmuramate L-alanyl-gamma-D-glutamyl-meso-2,6-diaminoheptanedioate ligase (EC 6.3.2.45). Genes: mpl (E4680_00450, A0A4Z0FE78)
  UDP-N-acetyl-alpha-D-muramate + L-alanyl-gamma-D-glutamyl-meso-2,6-diaminopimelate + ATP = UDP-N-acetyl-alpha-D-muramoyl-L-alanyl-gamma-D-glutamyl-meso-2,6-diaminopimelate + ADP + phosphate + H(+) [RHEA:29563]
Other members. Genes: nagZ (E4680_02245, A0A4Z0FEQ7)
